Organism: Chunga burmeisteri. Proteins placed by automatic annotation (unreviewed entries).

Member: protein xylosyltransferase (EC 2.4.2.26). Genes: Xylt1 (CHUBUR_R13571, A0A7K5G3P1), Xylt2 (CHUBUR_R12129, A0A7K5GGI3)
  L-seryl-[protein] + UDP-alpha-D-xylose = 3-O-(beta-D-xylosyl)-L-seryl-[protein] + UDP + H(+) [RHEA:50192]

Pathway: chondroitin sulfate biosynthesis (glycan metabolism) in Chunga burmeisteri.
